One subsystem of Hypericibacter-adhaerens (paromita98/RECONSTRUCTION-OF-GENOME-SCALE-METABOLIC-MODEL), a genome-scale metabolic model of Hypericibacter adhaerens: 27 reactions and 30 genes.

1. (S)-malate:NAD+ oxidoreductase, EC 1.1.1.37
   NAD + L-Malate <=> H+ + NADH + Oxaloacetate  (cytosol)
   Genes: NZ_CP042582_1_4872494_4873447 or NZ_CP042582_1_5237069_5236122
   KEGG R00342; MetaNetX MNXR101439

2. acetyl-CoA:oxaloacetate C-acetyltransferase (thioester-hydrolysing), EC 2.3.3.3, 2.3.3.16, 2.3.3.1, 4.1.3.7
   H2O + Acetyl-CoA + Oxaloacetate => H+ + CoA + Citrate  (cytosol)
   KEGG R00351; MetaNetX MNXR96920

3. citrate hydroxymutase, EC 4.2.1.3, 4.2.1.4
   Citrate <=> Isocitrate  (cytosol)
   KEGG R01324; MetaNetX MNXR95384

4. Isocitrate:NADP+ oxidoreductase (decarboxylating), EC 1.1.1.42
   NADP + Isocitrate => CO2 + 2-Oxoglutarate + NADPH  (cytosol)
   KEGG R00267; MetaNetX MNXR100781

5. 2-Oxoglutarate carboxy-lyase, EC 4.1.1.71
   H+ + 2-Oxoglutarate => CO2 + 4-Oxobutanoate  (cytosol)
   Genes: NZ_CP042582_1_1011603_1009966 or NZ_CP042582_1_1336921_1335221 or NZ_CP042582_1_1374191_1375942 or NZ_CP042582_1_2147607_2146024 or NZ_CP042582_1_2844025_2845605 or NZ_CP042582_1_4521122_4522699
   KEGG R00272; MetaNetX MNXR102243

6. Succinate-semialdehyde:NADP+ oxidoreductase, EC 1.2.1.79
   H2O + NADP + 4-Oxobutanoate => 2 H+ + NADPH + Succinate  (cytosol)
   Genes: NZ_CP042582_1_1089426_1090826 or NZ_CP042582_1_1532200_1530821 or NZ_CP042582_1_1793949_1795343 or NZ_CP042582_1_1991488_1992942 or NZ_CP042582_1_2425901_2427379 or NZ_CP042582_1_2951513_2950020 or NZ_CP042582_1_2965782_2967065 or NZ_CP042582_1_3060313_3058838 or NZ_CP042582_1_4032041_4030596 or NZ_CP042582_1_4076537_4075089 or NZ_CP042582_1_4664084_4662636 or NZ_CP042582_1_5062143_5063585 or NZ_CP042582_1_5118414_5119880 or NZ_CP042582_1_5321976_5320555 or NZ_CP042582_1_5355824_5357293 or NZ_CP042582_1_714560_713142 or NZ_CP042582_1_716219_714801 or NZ_CP042582_1_722218_720725 or NZ_CP042582_1_957143_958567
   KEGG R00714; MetaNetX MNXR104541

7. fumarate reductase complex (i.e. FRD, involved in anaerobic respiration, repressed in aerobic respiration), EC 1.3.5.1
   Succinate + Ubiquinone-8 => Fumarate + Ubiquinol-8  (cytosol)
   Genes: NZ_CP042582_1_5242369_5241689 or NZ_CP042582_1_5247734_5245953

8. (S)-malate hydro-lyase (fumarate-forming), EC 4.2.1.2
   L-Malate <=> H2O + Fumarate  (cytosol)
   Genes: NZ_CP042582_1_1360981_1359605
   KEGG R01082; MetaNetX MNXR99705

9. fumarate reductase, EC 1.3.5.1
   Fumarate + Menaquinol 8 => Succinate + Menaquinone 8  (cytosol)
   Genes: NZ_CP042582_1_5242369_5241689 or NZ_CP042582_1_5247734_5245953

10. Succinic dehydrogenase, EC 1.3.5.1
   Succinate + Ubiquinone-6 => Fumarate + Ubiquinol-6  (cytosol)
   Genes: NZ_CP042582_1_5242369_5241689 or NZ_CP042582_1_5247734_5245953

11. fumarate reductase, EC 1.3.5.1
   Fumarate + 2-Demethylmenaquinol 8 => Succinate + 2-Demethylmenaquinone 8  (cytosol)
   Genes: NZ_CP042582_1_5242369_5241689 or NZ_CP042582_1_5247734_5245953

12. succinate dehydrogenase (menaquinol 7:0 proton), EC 1.3.5.1
   Fumarate [cytosol] + mql7 [extracellular space] <=> Succinate [cytosol] + Menaquinone 7 [extracellular space]
   Genes: NZ_CP042582_1_5242369_5241689 or NZ_CP042582_1_5247734_5245953

13. succinate dehydrogenase (methylmenaquinol 7: 0proton), EC 1.3.5.1
   Fumarate [cytosol] + methymenaquinol 7 [extracellular space] => Succinate [cytosol] + methylmenaquinone 7 [extracellular space]
   Genes: NZ_CP042582_1_5242369_5241689 or NZ_CP042582_1_5247734_5245953

14. menaquinone biosynthesis protein-related, EC 4.1.1.71
   H+ + 2-Oxoglutarate + Isochorismate => CO2 + Pyruvate + SHCHC  (cytosol)
   Genes: NZ_CP042582_1_1011603_1009966 or NZ_CP042582_1_1336921_1335221 or NZ_CP042582_1_1374191_1375942 or NZ_CP042582_1_2147607_2146024 or NZ_CP042582_1_2844025_2845605 or NZ_CP042582_1_4521122_4522699

15. Isocitrate:NADP+ oxidoreductase (decarboxylating), EC 1.1.1.42
   NADP + Isocitrate <=> H+ + NADPH + Oxalosuccinate  (cytosol)
   KEGG R01899; MetaNetX MNXR105340

16. oxalosuccinate carboxy-lyase (2-oxoglutarate-forming), EC 1.1.1.42
   H+ + Oxalosuccinate => CO2 + 2-Oxoglutarate  (cytosol)
   KEGG R00268; MetaNetX MNXR105305

17. Isocitrate:NADP+ oxidoreductase, EC 1.1.1.42
   NADP + D-threo-Isocitric acid <=> H+ + NADPH + Oxalosuccinate  (cytosol)

18. Isocitrate:NADP+ oxidoreductase, EC 1.1.1.42
   NADP + D-erythro-Isocitric acid <=> H+ + NADPH + Oxalosuccinate  (cytosol)

19. isocitrate hydro-lyase (cis-aconitate-forming), EC 4.2.1.3, 4.2.1.4
   Isocitrate <=> H2O + cis-Aconitate  (cytosol)
   KEGG R01900; MetaNetX MNXR95387

20. citrate hydro-lyase (cis-aconitate-forming), EC 4.2.1.3, 4.2.1.4
   Citrate <=> H2O + cis-Aconitate  (cytosol)
   KEGG R01325; MetaNetX MNXR95386

21. isocitrate hydro-lyase (cis-aconitate-forming), EC 4.2.1.3, 4.2.1.4
   D-threo-Isocitric acid <=> H2O + cis-Aconitate  (cytosol)

22. isocitrate hydro-lyase (cis-aconitate-forming), EC 4.2.1.3, 4.2.1.4
   D-erythro-Isocitric acid <=> H2O + cis-Aconitate  (cytosol)

23. citrate hydroxymutase, EC 4.2.1.3, 4.2.1.4
   Citrate <=> D-threo-Isocitric acid  (cytosol)

24. Isocitrate:NADP+ oxidoreductase (decarboxylating), EC 1.1.1.42
   NADP + D-threo-Isocitric acid => CO2 + 2-Oxoglutarate + NADPH  (cytosol)

25. citrate hydroxymutase, EC 4.2.1.3, 4.2.1.4
   Citrate <=> D-erythro-Isocitric acid  (cytosol)

26. Isocitrate:NADP+ oxidoreductase (decarboxylating), EC 1.1.1.42
   NADP + D-erythro-Isocitric acid => CO2 + 2-Oxoglutarate + NADPH  (cytosol)

27. alpha-ketoglutarate decarboxylase, EC 4.1.1.71
   CO2 + Succinatesemialdehyde-thiamindiphosphateanion => H+ + TPP + 2-Oxoglutarate  (cytosol)
   Genes: NZ_CP042582_1_1011603_1009966 or NZ_CP042582_1_1336921_1335221 or NZ_CP042582_1_1374191_1375942 or NZ_CP042582_1_2147607_2146024 or NZ_CP042582_1_2844025_2845605 or NZ_CP042582_1_4521122_4522699

Genes: NZ_CP042582_1_1011603_1009966, NZ_CP042582_1_1336921_1335221, NZ_CP042582_1_1374191_1375942, NZ_CP042582_1_2147607_2146024, NZ_CP042582_1_2844025_2845605, NZ_CP042582_1_4521122_4522699, NZ_CP042582_1_4872494_4873447, NZ_CP042582_1_5237069_5236122, NZ_CP042582_1_1089426_1090826, NZ_CP042582_1_1532200_1530821, NZ_CP042582_1_1793949_1795343, NZ_CP042582_1_1991488_1992942, NZ_CP042582_1_2425901_2427379, NZ_CP042582_1_2951513_2950020, NZ_CP042582_1_2965782_2967065, NZ_CP042582_1_3060313_3058838, NZ_CP042582_1_4032041_4030596, NZ_CP042582_1_4076537_4075089, NZ_CP042582_1_4664084_4662636, NZ_CP042582_1_5062143_5063585, NZ_CP042582_1_5118414_5119880, NZ_CP042582_1_5321976_5320555, NZ_CP042582_1_5355824_5357293, NZ_CP042582_1_714560_713142, NZ_CP042582_1_716219_714801, NZ_CP042582_1_722218_720725, NZ_CP042582_1_957143_958567, NZ_CP042582_1_1360981_1359605, NZ_CP042582_1_5242369_5241689, NZ_CP042582_1_5247734_5245953

Subsystem: TCA cycle IV (2-oxoglutarate decarboxylase)